KBase model GCF_000317085.1: Porphyrin and chlorophyll metabolism
Organism: Pseudanabaenococcus habilitatus PCC 7502
45 reactions and 40 genes.
The model file names no subsystems; reactions are grouped by the subsystem or pathway that their identifiers have in BiGG, VMH, KEGG or MetaCyc, so a group may be only a fragment of its pathway.

1. Uroporphyrinogen I carboxy-lyase (rxn03384_c0), EC 4.1.1.37
   4 H+ + UroporphyrinogenI ⇌ 4 CO2 + CoproporphyrinogenI  (cytosol)
   Genes: SYN7502_RS00390

2. S-Adenosyl-L-methionine:precorrin-4 C20-methyltransferase (rxn02775_c0), EC 2.1.1.130
   S-Adenosyl-L-methionine + Precorrin 2 ⇌ S-Adenosyl-homocysteine + H+ + Precorrin 3A  (cytosol)
   Genes: SYN7502_RS10405

3. cobalt-precorrin-4 methyltransferase (rxn04048_c0), EC 2.1.1.133
   S-Adenosyl-L-methionine + Cobalt-precorrin 4 ⇌ S-Adenosyl-homocysteine + H+ + Cobalt-precorrin 5  (cytosol)
   Genes: SYN7502_RS09475

4. S-adenosyl-L-methionine:precorrin-4 C11 methyltransferase (rxn03514_c0), EC 2.1.1.133
   S-Adenosyl-L-methionine + Precorrin 4 ⇌ S-Adenosyl-homocysteine + H+ + Precorrin 5  (cytosol)
   Genes: SYN7502_RS09475

5. S-Adenosyl-L-methionine:precorrin-3B C17-methyltransferase (rxn03513_c0), EC 2.1.1.131
   S-Adenosyl-L-methionine + Precorrin 3B ⇌ S-Adenosyl-homocysteine + 2 H+ + Precorrin 4  (cytosol)
   Genes: SYN7502_RS02555

6. precorrin-3B C17-methyltransferase (rxn04047_c0), EC 2.1.1.131
   S-Adenosyl-L-methionine + Cobalt-precorrin 3 ⇌ S-Adenosyl-homocysteine + Cobalt-precorrin 4  (cytosol)
   Genes: SYN7502_RS02555

7. S-adenosyl-L-methionine:magnesium-protoporphyrin-IX O-methyltransferase (rxn02959_c0), EC 2.1.1.11
   S-Adenosyl-L-methionine + Mg-protoporphyrin IX ⇌ S-Adenosyl-homocysteine + Mg-Protoporphyrin IX 13-monomethyl ester  (cytosol)
   Genes: SYN7502_RS17195

8. magnesium-protoporphyrin-IX 13-monomethyl ester,NADPH:oxygen oxidoreductase (hydroxylating) (rxn04152_c0), EC 1.14.13.81
   NADPH + O2 + H+ + Mg-Protoporphyrin IX 13-monomethyl ester ⇌ H2O + NADP + 13(1)-Hydroxy-Mg-protoporphyrin IX 13-monomethyl ester  (cytosol)
   Genes: SYN7502_RS16255 and SYN7502_RS02075

9. magnesium-protoporphyrin-IX 13-monomethyl ester,NADPH:oxygen oxidoreductase (hydroxylating) (rxn04153_c0), EC 1.14.13.81
   NADPH + O2 + H+ + 13(1)-Hydroxy-Mg-protoporphyrin IX 13-monomethyl ester ⇌ 2 H2O + NADP + 13(1)-Oxo-Mg-protoporphyrin IX 13-monomethyl ester  (cytosol)
   Genes: SYN7502_RS16255 and SYN7502_RS02075

10. magnesium-protoporphyrin-IX 13-monomethyl ester,NADPH:oxygen oxidoreductase (hydroxylating) (rxn04154_c0), EC 1.14.13.81
   NADPH + O2 + 13(1)-Oxo-Mg-protoporphyrin IX 13-monomethyl ester ⇌ 2 H2O + NADP + Divinylprotochlorophyllide  (cytosol)
   Genes: SYN7502_RS16255 and SYN7502_RS02075

11. chlorophyllide-a:NADP+ 7,8-oxidoreductase (rxn04162_c0), EC 1.3.1.33
   NADP + Divinyl chlorophyllide a ⇌ NADPH + H+ + Divinylprotochlorophyllide  (cytosol)
   Genes: SYN7502_RS06365

12. ATP:cob(I)yrinic acid-a,c-diamide Cobeta-adenosyltransferase (rxn03535_c0), EC 2.5.1.17
   ATP + H+ + Cob(I)yrinate diamide ⇌ Triphosphate + Adenosyl cobyrinate diamide  (cytosol)
   Genes: SYN7502_RS12845 and SYN7502_RS10740

13. ATP:cobinamide Cobeta-adenosyltransferase (rxn05029_c0), EC 2.5.1.17
   ATP + H+ + Cobinamide ⇌ Triphosphate + Adenosyl cobinamide  (cytosol)
   Genes: SYN7502_RS12845 and SYN7502_RS10740

14. Adenosyl cobinamide kinase (rxn03536_c0), EC 2.7.1.156
   ATP + Adenosyl cobinamide ⇌ ADP + H+ + Adenosyl cobinamide phosphate  (cytosol)
   Genes: SYN7502_RS14255

15. adenosylcobyric acid:(R)-1-aminopropan-2-yl phosphate ligase (rxn04384_c0), EC 6.3.1.10
   ATP + (R)-1-Aminopropan-2-yl phosphate + Adenosylcobyric acid ⇌ ADP + Phosphate + H+ + Adenosyl cobinamide phosphate  (cytosol)
   Genes: SYN7502_RS00545

16. Adenosyl cobinamide phosphate guanyltransferase (rxn03537_c0), EC 2.7.7.62
   GTP + Adenosyl cobinamide phosphate ⇌ PPi + H+ + Adenosylcobinamide-GDP  (cytosol)
   Genes: SYN7502_RS14255

17. Adenosylcobalamin 5'-phosphate synthase (rxn03538_c0), EC 2.7.8.26
   alpha-Ribazole + Adenosylcobinamide-GDP ⇌ H+ + GMP + Calomide  (cytosol)
   Genes: SYN7502_RS16305

18. rxn04413 (rxn04413_c0), EC 2.7.1.156
   GTP + Adenosyl cobinamide ⇌ GDP + H+ + Adenosyl cobinamide phosphate  (cytosol)
   Genes: SYN7502_RS14255

19. adenosylcobyric acid:(R)-1-aminopropan-2-ol ligase (ADP-forming) (rxn05054_c0), EC 6.3.1.10
   ATP + 1-Aminopropan-2-ol + Adenosylcobyric acid ⇌ ADP + Phosphate + H+ + Adenosyl cobinamide  (cytosol)
   Genes: SYN7502_RS00545

20. adenosylcobyric acid synthase (glutamine-hydrolysing) (rxn03540_c0), EC 6.3.5.10
   4 H2O + 4 ATP + 4 L-Glutamine + Adenosyl cobyrinate diamide ⇌ 4 ADP + 4 Phosphate + 4 L-Glutamate + 4 H+ + Adenosylcobyric acid  (cytosol)
   Genes: SYN7502_RS16280

21. L-Glutamate:tRNA(Glu) ligase (AMP-forming) (rxn06937_c0), EC 6.1.1.17, 6.1.1.24
   ATP + L-Glutamate + tRNA-Glu → PPi + AMP + H+ + L-Glutamyl-tRNA-Glu  (cytosol)
   Genes: SYN7502_RS08590

22. L-glutamate-semialdehyde: NADP+ oxidoreductase(L-glutamyl-tRNA(Glu)-forming) (rxn06591_c0), EC 1.2.1.70
   NADPH + H+ + L-Glutamyl-tRNA-Glu ⇌ NADP + L-Glutamate1-semialdehyde + tRNA-Glu  (cytosol)
   Genes: SYN7502_RS00665

23. (S)-4-Amino-5-oxopentanoate 4,5-aminomutase (rxn01629_c0), EC 5.4.3.8
   5-Aminolevulinate ⇌ L-Glutamate1-semialdehyde  (cytosol)
   Genes: SYN7502_RS01680

24. cobyrinate:L-glutamine amido-ligase (ADP-forming) (rxn06979_c0), EC 6.3.5.11
   2 H2O + 2 ATP + 2 L-Glutamine + Cobyrinate ⇌ 2 ADP + 2 Phosphate + 2 L-Glutamate + 2 H+ + Cob(II)yrinate diamide  (cytosol)
   Genes: SYN7502_RS12165

25. 5-aminolevulinate hydro-lyase (adding 5-aminolevulinate and cyclizing; porphobilinogen-forming) (rxn00029_c0), EC 4.2.1.24
   2 5-Aminolevulinate → 2 H2O + H+ + Porphobilinogen  (cytosol)
   Genes: SYN7502_RS10015

26. porphobilinogen:(4-[2-carboxyethyl]-3-[carboxymethyl]pyrrol-2-yl)methyltransferase (hydrolysing) (rxn00060_c0), EC 2.5.1.61, 4.3.1.8
   H2O + 4 Porphobilinogen → 4 NH3 + Hydroxymethylbilane  (cytosol)
   Genes: SYN7502_RS03535

27. Hydroxymethylbilane hydro-lyase(cyclizing) (rxn02264_c0), EC 4.2.1.75
   Hydroxymethylbilane ⇌ H2O + UroporphyrinogenIII  (cytosol)
   Genes: SYN7502_RS03750

28. Uroporphyrinogen-III carboxy-lyase (rxn02288_c0), EC 4.1.1.37
   4 H+ + UroporphyrinogenIII ⇌ 4 CO2 + CoproporphyrinogenIII  (cytosol)
   Genes: SYN7502_RS00390

29. coproporphyrinogen-III:S-adenosyl-L-methionine oxidoreductase(decarboxylating) (rxn04704_c0), EC 1.3.98.3, 1.3.99.22
   2 S-Adenosyl-L-methionine + CoproporphyrinogenIII ⇌ 2 CO2 + 2 L-Methionine + ProtoporphyrinogenIX + 2 5'-Deoxyadenosine  (cytosol)
   Genes: SYN7502_RS02080

30. Coproporphyrinogen:oxygen oxidoreductase(decarboxylating) (rxn02303_c0), EC 1.3.3.3
   O2 + 2 H+ + CoproporphyrinogenIII ⇌ 2 H2O + 2 CO2 + ProtoporphyrinogenIX  (cytosol)
   Genes: SYN7502_RS17570 or SYN7502_RS12370

31. Protoporphyrinogen-IX:oxygen oxidoreductase (rxn02304_c0), EC 1.3.3.4
   3 O2 + 2 ProtoporphyrinogenIX → 6 H2O + 2 Protoporphyrin  (cytosol)

32. Magnesium-protoporphyrin IX chelatase (rxn02733_c0), EC 6.6.1.1
   H2O + ATP + Mg + Protoporphyrin ⇌ ADP + Phosphate + 3 H+ + Mg-protoporphyrin IX  (cytosol)
   Genes: SYN7502_RS11380 or SYN7502_RS08985 or SYN7502_RS03410

33. protoheme ferro-lyase (protoporphyrin-forming) (rxn00224_c0), EC 4.99.1.1
   Protoporphyrin + Fe2+ ⇌ Heme + 2 H+  (cytosol)
   Genes: SYN7502_RS00430

34. protoheme IX farnesyltransferase (rxn08707_c0), EC 2.5.1.-
   H2O + Heme + Farnesyldiphosphate ⇌ PPi + H+ + hemeO  (cytosol)
   Genes: SYN7502_RS04540

35. L-threonine-O-3-phosphate carboxy-lyase (rxn04385_c0), EC 4.1.1.81
   H+ + L-Threonine phosphate → CO2 + (R)-1-Aminopropan-2-yl phosphate  (cytosol)
   Genes: SYN7502_RS16300

36. precorrin-8X methylmutase (rxn04052_c0), EC 5.4.1.2, 5.4.99.60
   2 H+ + Cobalt-precorrin 8 ⇌ Cobyrinate  (cytosol)
   Genes: SYN7502_RS10410 and SYN7502_RS06755

37. Fe(II):oxygen oxidoreductase (rxn00056_c0), EC 1.16.3.1
   O2 + 4 H+ + 4 Fe2+ ⇌ 2 H2O + 4 fe3  (cytosol)
   Genes: SYN7502_RS15660 and SYN7502_RS17905 and SYN7502_RS07660

38. Nicotinate-nucleotide:dimethylbenzimidazole phospho-D-ribosyltransferase (rxn02897_c0), EC 2.4.2.21
   Nicotinate ribonucleotide + Dimethylbenzimidazole ⇌ H+ + Niacin + alpha-Ribazole 5'-phosphate  (cytosol)
   Genes: SYN7502_RS14260

39. alpha-ribazole 5-phosphate phosphatase (rxn03150_c0), EC 3.1.3.73
   H2O + alpha-Ribazole 5'-phosphate → Phosphate + alpha-Ribazole  (cytosol)

40. Precorrin 8X 11,12-methylmutase (rxn03512_c0), EC 5.4.1.2, 5.4.99.61
   3 H+ + Precorrin 8 ⇌ Hydrogenobyrinate  (cytosol)
   Genes: SYN7502_RS10410 and SYN7502_RS06755

41. S-Adenosyl-L-methionine:uroporphyrin-III C-methyltransferase (rxn02774_c0), EC 1.3.1.76
   NAD + Precorrin 2 → NADH + 2 H+ + Sirohydrochlorin  (cytosol)

42. S-Adenosyl-L-methionine:uroporphyrin-III C-methyltransferase (rxn02056_c0), EC 4.99.1.4
   Sirohydrochlorin + Fe2+ → 2 H+ + Siroheme  (cytosol)

43. ATP-dependent ferredoxin:protochlorophyllide-a 7,8-oxidoreductase (rxn04160_c0), EC 1.18.-.-, 1.3.7.7
   H2O + ATP + H+ + Protochlorophyllide ⇌ ADP + Phosphate + Chlorophyllide  (cytosol)
   Genes: SYN7502_RS11710 or SYN7502_RS01145 or SYN7502_RS11705

44. chlorophyllide-a:phytyl-diphosphate phytyltransferase (rxn04161_c0), EC 2.5.1.62
   H+ + Chlorophyllide + Phytyl diphosphate ⇌ PPi + Chlorophyll a  (cytosol)
   Genes: SYN7502_RS08095

45. Chlorophyllide-a:NADP+ 7,8-oxidoreductase (rxn02716_c0), EC 1.3.1.33
   NADP + Chlorophyllide ⇌ NADPH + H+ + Protochlorophyllide  (cytosol)
   Genes: SYN7502_RS06365

Genes: SYN7502_RS11380, SYN7502_RS08985, SYN7502_RS03410, SYN7502_RS00390, SYN7502_RS11710, SYN7502_RS01145, SYN7502_RS11705, SYN7502_RS09475, SYN7502_RS00545, SYN7502_RS10405, SYN7502_RS03535, SYN7502_RS03750, SYN7502_RS12845, SYN7502_RS10740, SYN7502_RS08095, SYN7502_RS08590, SYN7502_RS10015, SYN7502_RS16300, SYN7502_RS14255, SYN7502_RS01680, SYN7502_RS16280, SYN7502_RS06365, SYN7502_RS10410, SYN7502_RS06755, SYN7502_RS16255, SYN7502_RS02075, SYN7502_RS02080, SYN7502_RS04540, SYN7502_RS17570, SYN7502_RS12370, SYN7502_RS16305, SYN7502_RS02555, SYN7502_RS12165, SYN7502_RS15660, SYN7502_RS17905, SYN7502_RS07660, SYN7502_RS14260, SYN7502_RS00665, SYN7502_RS00430, SYN7502_RS17195